Organism: Pisum sativum
Source: MapMan bin assignment (PLAZA 5.0)

Genes assigned to this bin (2):
- Psat5g128200
- Psat0s1465g0040

MapMan bin: Protein modification > phosphorylation > protein aspartate phosphatase superfamily > FCP phosphatase families > subcluster E phosphatase
Identifier: 18.4.26.1.3
Parent bin: Protein modification > phosphorylation > protein aspartate phosphatase superfamily > FCP phosphatase families
